One subsystem of EMBL GEMs Psychromonas ossibalaenae ATCC BAA 1528 JAMM 0738, a genome-scale metabolic model of Psychromonas ossibalaenae ATCC BAA 1528 JAMM 0738: 192 reactions and 10 genes (part 2 of 2).
The model file names no subsystems; reactions are grouped by the subsystem or pathway that their identifiers have in BiGG, VMH, KEGG or MetaCyc, so a group may be only a fragment of its pathway.

96. Glycolate transport via diffusion (extracellular to periplasm)
   Glycolate [extracellular space] <=> Glycolate [periplasm]
   Genes: WP_019615187.1 or WP_019615291.1 or WP_019616355.1 or WP_019616965.1

97. Glycerol transport via diffusion (extracellular to periplasm)
   Glycerol [extracellular space] <=> Glycerol [periplasm]
   Genes: WP_019613906.1 or WP_019615187.1 or WP_019615225.1 or WP_019615291.1 or WP_019616355.1 or WP_019616965.1

98. Glycine transport via diffusion (extracellular to periplasm)
   Glycine [extracellular space] <=> Glycine [periplasm]
   Genes: WP_019615187.1 or WP_019615291.1 or WP_019616355.1 or WP_019616965.1

99. GMP transport via diffusion (extracellular to periplasm)
   GMP [extracellular space] <=> GMP [periplasm]
   Genes: WP_019615187.1 or WP_019615291.1 or WP_019616355.1 or WP_019616965.1

100. Guanosine transport via diffusion (extracellular to periplasm)
   Guanosine [extracellular space] <=> Guanosine [periplasm]
   Genes: WP_019615187.1 or WP_019615291.1 or WP_019616355.1 or WP_019616965.1

101. Glutathione transport via diffusion (extracellular to periplasm)
   Reduced glutathione [extracellular space] <=> Reduced glutathione [periplasm]
   Genes: WP_019615187.1 or WP_019615291.1 or WP_019616355.1 or WP_019616965.1

102. Hydrogen peroxide transport via diffusion (external)
   Hydrogen peroxide [extracellular space] <=> Hydrogen peroxide [periplasm]
   Genes: WP_019615187.1 or WP_019615291.1 or WP_019616355.1 or WP_019616965.1

103. H2O transport via diffusion (extracellular to periplasm)
   H2O [extracellular space] <=> H2O [periplasm]
   Genes: WP_019613103.1 or WP_019613906.1 or WP_019615187.1 or WP_019615225.1 or WP_019615291.1 or WP_019616355.1 or WP_019616965.1 (can also be spontaneous)

104. H2s transport via diffusion (extracellular to periplasm)
   Hydrogen sulfide [extracellular space] <=> Hydrogen sulfide [periplasm]
   Genes: WP_019615187.1 or WP_019615291.1 or WP_019616355.1 or WP_019616965.1

105. Hydrogen transport via diffusion (extracellular to periplasm)
   H2 [extracellular space] <=> H2 [periplasm]
   Genes: WP_019613906.1 or WP_019615187.1 or WP_019615225.1 or WP_019615291.1 or WP_019616355.1 or WP_019616965.1

106. Mercury (Hg+2) transport via diffusion (extracellular to periplasm)
   Hg2+ [extracellular space] <=> Hg2+ [periplasm]
   Genes: WP_019615187.1 or WP_019615291.1 or WP_019616355.1 or WP_019616965.1

107. L-histidine transport via diffusion (extracellular to periplasm)
   L-Histidine [extracellular space] <=> L-Histidine [periplasm]
   Genes: WP_019615187.1 or WP_019615291.1 or WP_019616355.1 or WP_019616965.1

108. L-homoserine transport via diffusion (extracellular to periplasm)
   L-Homoserine [extracellular space] <=> L-Homoserine [periplasm]
   Genes: WP_019615187.1 or WP_019615291.1 or WP_019616355.1 or WP_019616965.1

109. Proton transport via diffusion (extracellular to periplasm)
   H+ [extracellular space] <=> H+ [periplasm]
   Genes: WP_019613906.1 or WP_019615187.1 or WP_019615225.1 or WP_019615291.1 or WP_019616355.1 or WP_019616965.1

110. Hexanoate transport via diffusion (extracellular to periplasm)
   Hexanoate (n-C6:0) [extracellular space] <=> Hexanoate (n-C6:0) [periplasm]
   Genes: WP_019615187.1 or WP_019615291.1 or WP_019616355.1 or WP_019616965.1

111. Hypoxanthine transport via diffusion (extracellular to periplasm)
   Hypoxanthine [extracellular space] <=> Hypoxanthine [periplasm]
   Genes: WP_019613906.1 or WP_019615187.1 or WP_019615225.1 or WP_019615291.1 or WP_019616355.1 or WP_019616965.1

112. L-isoleucine transport via diffusion (extracellular to periplasm)
   L-Isoleucine [extracellular space] <=> L-Isoleucine [periplasm]
   Genes: WP_019613906.1 or WP_019615187.1 or WP_019615225.1 or WP_019615291.1 or WP_019616355.1 or WP_019616965.1

113. IMP transport via diffusion (extracellular to periplasm)
   IMP [extracellular space] <=> IMP [periplasm]
   Genes: WP_019615187.1 or WP_019615291.1 or WP_019616355.1 or WP_019616965.1

114. Indole transport via diffusion (extracellular to periplasm)
   Indole [extracellular space] <=> Indole [periplasm]
   Genes: WP_019615187.1 or WP_019615291.1 or WP_019616355.1 or WP_019616965.1

115. Inositol transport via diffusion (extracellular to periplasm)
   Myo-Inositol [extracellular space] <=> Myo-Inositol [periplasm]
   Genes: WP_019615187.1 or WP_019615291.1 or WP_019616355.1 or WP_019616965.1

116. Potassium transport via diffusion (extracellular to periplasm)
   Potassium [extracellular space] <=> Potassium [periplasm]
   Genes: WP_019613906.1 or WP_019615187.1 or WP_019615225.1 or WP_019615291.1 or WP_019616355.1 or WP_019616965.1

117. L-alanyl-D-glutamate transport via diffusion (extracellular to periplasm)
   L-alanine-D-glutamate [extracellular space] <=> L-alanine-D-glutamate [periplasm]
   Genes: WP_019615187.1 or WP_019615291.1 or WP_019616355.1 or WP_019616965.1

118. L-alanyl-L-glutamate transport via diffusion (extracellular to periplasm)
   L-alanine-L-glutamate [extracellular space] <=> L-alanine-L-glutamate [periplasm]
   Genes: WP_019615187.1 or WP_019615291.1 or WP_019616355.1 or WP_019616965.1

119. Lactose transport via diffusion (extracellular to periplasm)
   Lactose [extracellular space] <=> Lactose [periplasm]
   Genes: WP_019615187.1 or WP_019615291.1 or WP_019616355.1 or WP_019616965.1

120. L-leucine transport via diffusion (extracellular to periplasm)
   L-Leucine [extracellular space] <=> L-Leucine [periplasm]
   Genes: WP_019613906.1 or WP_019615187.1 or WP_019615225.1 or WP_019615291.1 or WP_019616355.1 or WP_019616965.1

121. L-lysine transport via diffusion (extracellular to periplasm)
   L-Lysine [extracellular space] <=> L-Lysine [periplasm]
   Genes: WP_019613906.1 or WP_019615187.1 or WP_019615225.1 or WP_019615291.1 or WP_019616355.1 or WP_019616965.1

122. Malate transport via diffusion (extracellular to periplasm)
   L-Malate [extracellular space] <=> L-Malate [periplasm]
   Genes: WP_019615187.1 or WP_019615291.1 or WP_019616355.1 or WP_019616965.1

123. Mannose 6-phosphate transport via diffusion (extracellular to periplasm)
   D-Mannose 6-phosphate [extracellular space] <=> D-Mannose 6-phosphate [periplasm]
   Genes: WP_019615187.1 or WP_019615291.1 or WP_019616355.1 or WP_019616965.1

124. 2-O-alpha-mannosyl-D-glycerate transport via diffusion (extracellular to periplasm)
   2(alpha-D-Mannosyl)-D-glycerate [extracellular space] <=> 2(alpha-D-Mannosyl)-D-glycerate [periplasm]
   Genes: WP_019615187.1 or WP_019615291.1 or WP_019616355.1 or WP_019616965.1

125. Melibiose transport via diffusion (extracellular to periplasm)
   Melibiose [extracellular space] <=> Melibiose [periplasm]
   Genes: WP_019615187.1 or WP_019615291.1 or WP_019616355.1 or WP_019616965.1

126. Methanol transport via diffusion (extracellular to periplasm)
   Methanol [extracellular space] <=> Methanol [periplasm]
   Genes: WP_019613906.1 or WP_019615187.1 or WP_019615225.1 or WP_019615291.1 or WP_019616355.1 or WP_019616965.1

127. L-methionine transport via diffusion (extracellular to periplasm)
   L-Methionine [extracellular space] <=> L-Methionine [periplasm]
   Genes: WP_019615187.1 or WP_019615291.1 or WP_019616355.1 or WP_019616965.1

128. Magnesium (Mg+2) transport via diffusion (extracellular to periplasm)
   Magnesium [extracellular space] <=> Magnesium [periplasm]
   Genes: WP_019613906.1 or WP_019615187.1 or WP_019615225.1 or WP_019615291.1 or WP_019616355.1 or WP_019616965.1

129. Minocycline transport via diffusion (extracellular to periplasm)
   Minocycline [extracellular space] <=> Minocycline [periplasm]
   Genes: WP_019615187.1 or WP_019615291.1 or WP_019616355.1 or WP_019616965.1

130. Manganese (Mn+2) transport via diffusion (extracellular to periplasm)
   Mn2+ [extracellular space] <=> Mn2+ [periplasm]
   Genes: WP_019613906.1 or WP_019615187.1 or WP_019615225.1 or WP_019615291.1 or WP_019616355.1 or WP_019616965.1

131. Molybdate transport via diffusion (extracellular to periplasm)
   Molybdate [extracellular space] <=> Molybdate [periplasm]
   Genes: WP_019613906.1 or WP_019615187.1 or WP_019615225.1 or WP_019615291.1 or WP_019616355.1 or WP_019616965.1

132. Nitrious oxide transport via diffusion (extracellular to periplasm)
   Nitrous oxide [extracellular space] <=> Nitrous oxide [periplasm]
   Genes: WP_019615187.1 or WP_019615291.1 or WP_019616355.1 or WP_019616965.1

133. Nicotinic acid transport via diffusion (extracellular to periplasm)
   Nicotinate [extracellular space] <=> Nicotinate [periplasm]
   Genes: WP_019615187.1 or WP_019615291.1 or WP_019616355.1 or WP_019616965.1

134. Sodium transport via diffusion (extracellular to periplasm)
   Sodium [extracellular space] <=> Sodium [periplasm]
   Genes: WP_019613906.1 or WP_019615187.1 or WP_019615225.1 or WP_019615291.1 or WP_019616355.1 or WP_019616965.1

135. Ammonia transport via diffusion (extracellular to periplasm)
   Ammonium [extracellular space] <=> Ammonium [periplasm]
   Genes: WP_019613906.1 or WP_019615187.1 or WP_019615225.1 or WP_019615291.1 or WP_019616355.1 or WP_019616965.1 (can also be spontaneous)

136. Nickel transport via diffusion (extracellular to periplasm)
   Nickel [extracellular space] <=> Nickel [periplasm]
   Genes: WP_019613906.1 or WP_019615187.1 or WP_019615225.1 or WP_019615291.1 or WP_019616355.1 or WP_019616965.1

137. NMN transport via diffusion (extracellular to periplasm)
   NMN [extracellular space] <=> NMN [periplasm]
   Genes: WP_019615187.1 or WP_019615291.1 or WP_019616355.1 or WP_019616965.1

138. Nitrite transport via diffusion (extracellular to periplasm)
   Nitrite [extracellular space] <=> Nitrite [periplasm]
   Genes: WP_019613906.1 or WP_019615187.1 or WP_019615225.1 or WP_019615291.1 or WP_019616355.1 or WP_019616965.1

139. Nitrate transport via diffusion (extracellular to periplasm)
   Nitrate [extracellular space] <=> Nitrate [periplasm]
   Genes: WP_019613906.1 or WP_019615187.1 or WP_019615225.1 or WP_019615291.1 or WP_019616355.1 or WP_019616965.1

140. Nitric oxide transport via diffusion (extracellular to periplasm)
   Nitric oxide [extracellular space] <=> Nitric oxide [periplasm]
   Genes: WP_019615187.1 or WP_019615291.1 or WP_019616355.1 or WP_019616965.1

141. Oxygen transport via diffusion (extracellular to periplasm)
   O2 [extracellular space] <=> O2 [periplasm]
   Genes: WP_019615187.1 or WP_019615291.1 or WP_019616355.1 or WP_019616965.1

142. Octanoate transport via diffusion (extracellular to periplasm)
   Octanoate (n-C8:0) [extracellular space] <=> Octanoate (n-C8:0) [periplasm]
   Genes: WP_019615187.1 or WP_019615291.1 or WP_019616355.1 or WP_019616965.1

143. Ornithine transport via diffusion (extracellular to periplasm)
   Ornithine [extracellular space] <=> Ornithine [periplasm]
   Genes: WP_019615187.1 or WP_019615291.1 or WP_019616355.1 or WP_019616965.1

144. Phenethylacetaldehyde transport via diffusion (extracellular to periplasm)
   Phenylacetaldehyde [extracellular space] <=> Phenylacetaldehyde [periplasm]
   Genes: WP_019615187.1 or WP_019615291.1 or WP_019616355.1 or WP_019616965.1

145. Phosphate transport via diffusion (extracellular to periplasm)
   Phosphate [extracellular space] <=> Phosphate [periplasm]
   Genes: WP_019613906.1 or WP_019615187.1 or WP_019615225.1 or WP_019615291.1 or WP_019616355.1 or WP_019616965.1

146. Propanal transport via diffusion (extracellular to periplasm)
   Propanal [extracellular space] <=> Propanal [periplasm]
   Genes: WP_019615187.1 or WP_019615291.1 or WP_019616355.1 or WP_019616965.1

147. Propionate transport via diffusion
   Propionate (n-C3:0) [extracellular space] <=> Propionate (n-C3:0) [periplasm]
   Genes: WP_019613906.1 or WP_019615187.1 or WP_019615225.1 or WP_019615291.1 or WP_019616355.1 or WP_019616965.1

148. 3-phenylpropionate transport via diffusion (extracellular to periplasm)
   Phenylpropanoate [extracellular space] <=> Phenylpropanoate [periplasm]
   Genes: WP_019615187.1 or WP_019615291.1 or WP_019616355.1 or WP_019616965.1

149. L-Prolinylglycine transport via diffusion (extracellular to periplasm)
   L-Prolinylglycine [extracellular space] <=> L-Prolinylglycine [periplasm]
   Genes: WP_019615187.1 or WP_019615291.1 or WP_019616355.1 or WP_019616965.1

150. L-proline transport via diffusion (extracellular to periplasm)
   L-Proline [extracellular space] <=> L-Proline [periplasm]
   Genes: WP_019615187.1 or WP_019615291.1 or WP_019616355.1 or WP_019616965.1

151. Putrescine transport via diffusion (extracellular to periplasm)
   Putrescine [extracellular space] <=> Putrescine [periplasm]
   Genes: WP_019615187.1 or WP_019615291.1 or WP_019616355.1 or WP_019616965.1

152. Pyridoxamine transport via diffusion (extracellular)
   Pyridoxamine [extracellular space] <=> Pyridoxamine [periplasm]
   Genes: WP_019615187.1 or WP_019615291.1 or WP_019616355.1 or WP_019616965.1

153. Pyridoxine transport via diffusion (extracellular)
   Pyridoxine [extracellular space] <=> Pyridoxine [periplasm]
   Genes: WP_019615187.1 or WP_019615291.1 or WP_019616355.1 or WP_019616965.1

154. Pyruvate transport via diffusion (extracellular to periplasm)
   Pyruvate [extracellular space] <=> Pyruvate [periplasm]
   Genes: WP_019613906.1 or WP_019615187.1 or WP_019615225.1 or WP_019615291.1 or WP_019616355.1 or WP_019616965.1

155. Quinate transport via diffusion (extracellular to periplasm)
   Quinate [extracellular space] <=> Quinate [periplasm]
   Genes: WP_019615187.1 or WP_019615291.1 or WP_019616355.1 or WP_019616965.1

156. Raffinose transport transport via diffusion extracellular to periplasm
   Raffinose [extracellular space] <=> Raffinose [periplasm]
   Genes: WP_019615187.1 or WP_019615291.1 or WP_019616355.1 or WP_019616965.1

157. Ribose transport via diffusion (extracellular to periplasm)
   D-Ribose [extracellular space] <=> D-Ribose [periplasm]
   Genes: WP_019615187.1 or WP_019615291.1 or WP_019616355.1 or WP_019616965.1

158. Salmochelin SX via diffusion extracellular to periplasm
   Salmochelin-SX [extracellular space] <=> Salmochelin-SX [periplasm]
   Genes: WP_019615187.1 or WP_019615291.1 or WP_019616355.1 or WP_019616965.1

159. Salicin transport transport via diffusion extracellular to periplasm
   Salicin [extracellular space] <=> Salicin [periplasm]
   Genes: WP_019615187.1 or WP_019615291.1 or WP_019616355.1 or WP_019616965.1

160. L-serine transport via diffusion (extracellular to periplasm)
   L-Serine [extracellular space] <=> L-Serine [periplasm]
   Genes: WP_019615187.1 or WP_019615291.1 or WP_019616355.1 or WP_019616965.1

161. Sulfite transport via diffusion (extracellular to periplasm)
   Sulfite [extracellular space] <=> Sulfite [periplasm]
   Genes: WP_019613906.1 or WP_019615187.1 or WP_019615225.1 or WP_019615291.1 or WP_019616355.1 or WP_019616965.1

162. Sulfate transport via diffusion (extracellular to periplasm)
   Sulfate [extracellular space] <=> Sulfate [periplasm]
   Genes: WP_019613906.1 or WP_019615187.1 or WP_019615225.1 or WP_019615291.1 or WP_019616355.1 or WP_019616965.1

163. Succinate transport via diffusion (extracellular to periplasm)
   Succinate [extracellular space] <=> Succinate [periplasm]
   Genes: WP_019615187.1 or WP_019615291.1 or WP_019616355.1 or WP_019616965.1

164. Sucrose transport transport via diffusion (extracellular to periplasm)
   Sucrose [extracellular space] <=> Sucrose [periplasm]
   Genes: WP_019614266.1 or WP_019615187.1 or WP_019615291.1 or WP_019616355.1 or WP_019616965.1

165. Sucrose transport via permease
   Sucrose [periplasm] => Sucrose [cytosol]
   Genes: WP_019613960.1

166. D-tartrate transport via diffusion (extracellular to periplasm)
   D-tartrate [extracellular space] <=> D-tartrate [periplasm]
   Genes: WP_019615187.1 or WP_019615291.1 or WP_019616355.1 or WP_019616965.1

167. Taurine transport via diffusion (extracellular to periplasm)
   Taurine [extracellular space] <=> Taurine [periplasm]
   Genes: WP_019613906.1 or WP_019615187.1 or WP_019615225.1 or WP_019615291.1 or WP_019616355.1 or WP_019616965.1

168. Thiocyanate transport via diffusion (extracellular to periplasm)
   Thiocyanate [extracellular space] <=> Thiocyanate [periplasm]
   Genes: WP_019615187.1 or WP_019615291.1 or WP_019616355.1 or WP_019616965.1

169. Tetrathionate transport via diffusion extracellular to periplasm
   Tetrathionate [extracellular space] <=> Tetrathionate [periplasm]
   Genes: WP_019615187.1 or WP_019615291.1 or WP_019616355.1 or WP_019616965.1

170. Thymidine transport via diffusion (extracellular to periplasm)
   Thymidine [extracellular space] <=> Thymidine [periplasm]
   Genes: WP_019615187.1 or WP_019615291.1 or WP_019616355.1 or WP_019616965.1

171. Thiamine transport via diffusion (extracellular to periplasm)
   Thiamin [extracellular space] <=> Thiamin [periplasm]
   Genes: WP_019615187.1 or WP_019615291.1 or WP_019616355.1 or WP_019616965.1

172. L-threonine transport via diffusion (extracellular to periplasm)
   L-Threonine [extracellular space] <=> L-Threonine [periplasm]
   Genes: WP_019615187.1 or WP_019615291.1 or WP_019616355.1 or WP_019616965.1

173. Trimethylamine N-oxide transport via diffusion (extracellular to periplasm)
   Trimethylamine N-oxide [extracellular space] <=> Trimethylamine N-oxide [periplasm]
   Genes: WP_019615187.1 or WP_019615291.1 or WP_019616355.1 or WP_019616965.1

174. Trimethylamine transport via diffusion (extracellular to periplasm)
   Trimethylamine [extracellular space] <=> Trimethylamine [periplasm]
   Genes: WP_019615187.1 or WP_019615291.1 or WP_019616355.1 or WP_019616965.1

175. Trehalose transport via diffusion (extracellular to periplasm)
   Trehalose [extracellular space] <=> Trehalose [periplasm]
   Genes: WP_019615187.1 or WP_019615291.1 or WP_019616355.1 or WP_019616965.1

176. L-tryptophan transport via diffusion (extracellular to periplasm)
   L-Tryptophan [extracellular space] <=> L-Tryptophan [periplasm]
   Genes: WP_019615187.1 or WP_019615291.1 or WP_019616355.1 or WP_019616965.1

177. Thiosulfate transport via diffusion (extracellular to periplasm)
   Thiosulfate [extracellular space] <=> Thiosulfate [periplasm]
   Genes: WP_019613906.1 or WP_019615187.1 or WP_019615225.1 or WP_019615291.1 or WP_019616355.1 or WP_019616965.1

178. Tetracycline transport via diffusion (extracellular to periplasm)
   Tetracycline [extracellular space] <=> Tetracycline [periplasm]
   Genes: WP_019615187.1 or WP_019615291.1 or WP_019616355.1 or WP_019616965.1

179. L-tyrosine transport via diffusion (extracellular to periplasm)
   L-Tyrosine [extracellular space] <=> L-Tyrosine [periplasm]
   Genes: WP_019615187.1 or WP_019615291.1 or WP_019616355.1 or WP_019616965.1

180. UDP-N-acetyl-D-glucosamine transport via diffusion (extracellular to periplasm)
   UDP-N-acetyl-D-glucosamine [extracellular space] <=> UDP-N-acetyl-D-glucosamine [periplasm]
   Genes: WP_019615187.1 or WP_019615291.1 or WP_019616355.1 or WP_019616965.1

181. UDP-N-acetyl-D-galactosamine transport via diffusion (extracellular to periplasm)
   UDP-N-acetyl-D-galactosamine [extracellular space] <=> UDP-N-acetyl-D-galactosamine [periplasm]
   Genes: WP_019615187.1 or WP_019615291.1 or WP_019616355.1 or WP_019616965.1

182. UDPgalactose transport via diffusion (extracellular to periplasm)
   UDPgalactose [extracellular space] <=> UDPgalactose [periplasm]
   Genes: WP_019615187.1 or WP_019615291.1 or WP_019616355.1 or WP_019616965.1

183. UDP-D-glucuronate transport via diffusion (extracellular to periplasm)
   UDP-D-glucuronate [extracellular space] <=> UDP-D-glucuronate [periplasm]
   Genes: WP_019615187.1 or WP_019615291.1 or WP_019616355.1 or WP_019616965.1

184. UDPglucose transport via diffusion (extracellular to periplasm)
   UDPglucose [extracellular space] <=> UDPglucose [periplasm]
   Genes: WP_019615187.1 or WP_019615291.1 or WP_019616355.1 or WP_019616965.1

185. UMP transport via diffusion (extracellular to periplasm)
   UMP [extracellular space] <=> UMP [periplasm]
   Genes: WP_019615187.1 or WP_019615291.1 or WP_019616355.1 or WP_019616965.1

186. Urea transport via diffusion (extracellular to periplasm)
   Urea [extracellular space] <=> Urea [periplasm]
   Genes: WP_019615187.1 or WP_019615291.1 or WP_019616355.1 or WP_019616965.1

187. L-valine transport via diffusion (extracellular to periplasm)
   L-Valine [extracellular space] <=> L-Valine [periplasm]
   Genes: WP_019613906.1 or WP_019615187.1 or WP_019615225.1 or WP_019615291.1 or WP_019616355.1 or WP_019616965.1

188. Xanthine transport via diffusion (extracellular to periplasm)
   Xanthine [extracellular space] <=> Xanthine [periplasm]
   Genes: WP_019615187.1 or WP_019615291.1 or WP_019616355.1 or WP_019616965.1

189. XMP transport via diffusion (extracellular to periplasm)
   Xanthosine 5'-phosphate [extracellular space] <=> Xanthosine 5'-phosphate [periplasm]
   Genes: WP_019615187.1 or WP_019615291.1 or WP_019616355.1 or WP_019616965.1

190. Xanthosine transport via diffusion (extracellular to periplasm)
   Xanthosine [extracellular space] <=> Xanthosine [periplasm]
   Genes: WP_019615187.1 or WP_019615291.1 or WP_019616355.1 or WP_019616965.1

191. D-xylose transport via diffusion (extracellular to periplasm)
   D-Xylose [extracellular space] <=> D-Xylose [periplasm]
   Genes: WP_019615187.1 or WP_019615291.1 or WP_019616355.1 or WP_019616965.1

192. Zinc (Zn+2) transport via diffusion (extracellular to periplasm)
   Zinc [extracellular space] <=> Zinc [periplasm]
   Genes: WP_019613906.1 or WP_019615187.1 or WP_019615225.1 or WP_019615291.1 or WP_019616355.1 or WP_019616965.1

Subsystem: Transport, Outer Membrane Porin